Organism: Avicennia marina
Source: MapMan bin assignment (PLAZA 5.0)

Genes assigned to this bin (4):
MSTRG.1432, MSTRG.18424, MSTRG.21380, MSTRG.23275

MapMan bin: Enzyme classification > EC_1 oxidoreductases > EC_1.2 oxidoreductase acting on aldehyde or oxo group of donor
Identifier: 50.1.2
Parent bin: Enzyme classification > EC_1 oxidoreductases
